Exchange and demand reactions in Flexibacter flexilis DSM 6793
Subsystem of EMBL GEMs Flexibacter flexilis DSM 6793, a genome-scale metabolic model of Flexibacter flexilis DSM 6793. It holds 130 reactions.

Boundary reactions, extracellular space, both ways: D-Glucose; H2O; H+; 2-Oxobutanoate; L-Leucine; 3-Oxoadipate; Chloride; L-Arabinose; L Arabinitol; Acetaldehyde; Acetate; Phosphate; Adenosine; Ammonium; 2-Oxoglutarate; L-Malate; D-Alanyl-D-alanine; L-Asparagine; D-Alanine; L-Glutamine; L-Arginine; Allantoin; Cys-Gly; Maltose; Amylose (n=300 repeat units, alpha-1,4-glc); N-Acetyl-D-glucosamine(anhydrous)N-Acetylmuramic acid; D Arabinose; Fe3+; Ornithine; L-Aspartate; Potassium; L-Proline; Cellobiose; Methanol; Butyrate (n-C4:0); Benzaldehyde; Benzoate; Calcium; Catechol; Magnesium; Mn2+; Co2+; Zinc; Succinate; Formate; Oxalate; CO2; Core oligosaccharide lipid A; Cu2+; O2; L-Glutamate; Cytidine; Deoxyadenosine; Decanoate (n-C10:0); Deoxycytidine; Dodecanoate (n-C12:0); D-Lactate; Dimethyl sulfide; Dimethyl sulfoxide; Deoxyuridine; Phosphoethanolamine KDO(2)-lipid (A); Hexadecanoate (n-C16:0); Hexadecenoate (n-C16:1); Octadecanoate (n-C18:0); Octadecenoate (n-C18:1); Tetradecanoate (n-C14:0); Ethanolamine; Ethanol; H2; Formaldehyde; Fe2+; L-Fucose; Fumarate; Sn-Glycero-3-phosphoethanolamine; Glycerophosphoglycerol; D-Galactose; Galactitol; D-Glucuronate; Beta-1,3/1,4-glucan (Barley, n=6, Glc beta1->3,4 Glc); Beta-1,3/1,4-glucan (Barley, n=4, Glc beta1->3,4 Glc); Glycogen (n=1500 repeat units) (glc alpha 1,4/6 glc); Glycerol; 4-Amino-4-deoxy-L-arabinose modified core oligosaccharide lipid A (G. metallireducens, variant 1); 4-Amino-4-deoxy-L-arabinose modified core oligosaccharide lipid A (G. metallireducens, variant 2); Guanine; Hydrogen sulfide; 3-hydroxycinnamic acid; 4-Hydroxyphenylacetate; 3-(3-hydroxy-phenyl)propionate; Taurine; Isobutyrate; L-Isoleucine; KDO(2)-lipid IV(A); Lactose; L-Lactate; Laminaribiose; Maltoheptaose; L-Methionine; Undecaprenyl diphosphate; NMN; Nitrite; Nitrate; Uridine; (O16 antigen)x4 core oligosaccharide lipid A; Octanoate (n-C8:0); Phenylacetic acid; Phthiocerol dimycocerosate A (Mtb); Propionate (n-C3:0); Putrescine; Pyruvate; Sulfate; L-Valine; Raffinose; Spermidine; Salmochelin-S4-Fe-III; Salmochelin-S4; Shikimate; Sulfur; Sucrose; Thiamin; Thymidine; Toluene; Tetradecenoate (n-C14:1); Undecaprenyl phosphate; Xanthine; Xylotriose; Xylobiose.

Boundary reactions, cytosol, leaves the system: 5'-deoxyribose; Heme O; Lipoate (protein bound).